Nicotinate and nicotinamide metabolism - Sphingomonas morindae
KEGG pathway smor00760
Organism: Sphingomonas morindae (Prokaryotes > Bacteria > Alphaproteobacteria > Sphingomonas)
Genes are placed on KEGG's reference pathway by orthology. The organism may not use every step.
Only part of this genome's gene assignments is listed here.
Class: Metabolism > Metabolism of cofactors and vitamins

[NAD biosynthesis, aspartate => quinolinate => NAD (module M00115, complete in this genome)]
(1) L-Aspartate => Iminoaspartate. L-Aspartate + Oxygen <=> Iminoaspartate + Hydrogen peroxide (R00481, EC 1.4.3.16). Catalysed by L-aspartate oxidase: nadB (LHA26_07160).
(2) Iminoaspartate => Quinolinate. Quinolinate + 2 H2O + Orthophosphate <=> Iminoaspartate + Glycerone phosphate (R04292, EC 2.5.1.72). Catalysed by quinolinate synthase: nadA (LHA26_04185).
(3) Quinolinate => Nicotinate D-ribonucleotide. Nicotinate D-ribonucleotide + Diphosphate + CO2 <=> Quinolinate + 5-Phospho-alpha-D-ribose 1-diphosphate (R03348, EC 2.4.2.19). Catalysed by nicotinate-nucleotide pyrophosphorylase (carboxylating): nadC (LHA26_04180).
(4) Nicotinate D-ribonucleotide <=> Deamino-NAD+. ATP + Nicotinate D-ribonucleotide <=> Diphosphate + Deamino-NAD+ (R03005, EC 2.7.7.18). Catalysed by nicotinate-nucleotide adenylyltransferase: LHA26_03735.
(5) Deamino-NAD+ => NAD+. ATP + Deamino-NAD+ + L-Glutamine + H2O <=> AMP + Diphosphate + NAD+ + L-Glutamate (R00257, EC 6.3.5.1). Catalysed by NAD+ synthase (glutamine-hydrolysing): LHA26_08470.

[Further reactions]
Nicotinate => 6-Hydroxynicotinate. Nicotinate + H2O + 2 Ferricytochrome <=> 6-Hydroxynicotinate + 2 Ferrocytochrome + 2 H+ (R09473, EC 1.17.2.1). Catalysed by nicotinate dehydrogenase subunit A: LHA26_16425; nicotinate dehydrogenase subunit B: LHA26_16420.
Succinate semialdehyde => Succinate. Succinate semialdehyde + NAD+ + H2O <=> Succinate + NADH + H+ (R00713, EC 1.2.1.16, 1.2.1.24). Catalysed by succinate-semialdehyde dehydrogenase: LHA26_05465.
Succinate semialdehyde => Succinate. Succinate semialdehyde + NADP+ + H2O <=> Succinate + NADPH + H+ (R00714, EC 1.2.1.16). Catalysed by succinate-semialdehyde dehydrogenase: LHA26_05465.
Nicotinate D-ribonucleotide <=> Nicotinate. Nicotinate D-ribonucleotide + Diphosphate + ADP + Orthophosphate <=> Nicotinate + 5-Phospho-alpha-D-ribose 1-diphosphate + ATP + H2O + H+ (R01724, EC 6.3.4.21). Catalysed by nicotinate phosphoribosyltransferase: pncB (LHA26_12375).
Deamino-NAD+ => Nicotinate D-ribonucleotide. Deamino-NAD+ + H2O <=> AMP + Nicotinate D-ribonucleotide (R03004, EC 3.6.1.22, 3.6.1.9). Catalysed by NAD+ diphosphatase: nudC (LHA26_12080); nucleoside triphosphate diphosphatase: mazG (LHA26_15425).
NAD+ => Nicotinamide D-ribonucleotide. NAD+ + H2O <=> AMP + Nicotinamide D-ribonucleotide (R00103, EC 3.6.1.22, 3.6.1.9). Catalysed by NAD+ diphosphatase: nudC; nucleoside triphosphate diphosphatase: mazG.
Nicotinamide D-ribonucleotide <=> NAD+. ATP + Nicotinamide D-ribonucleotide <=> Diphosphate + NAD+ (R00137, EC 2.7.7.18). Catalysed by nicotinate-nucleotide adenylyltransferase: LHA26_03735.
NAD+ => NADP+. ATP + NAD+ <=> ADP + NADP+ (R00104, EC 2.7.1.23). Catalysed by NAD+ kinase: LHA26_00810.
NAD+ => Nicotinamide. NAD+ + Histone N6-acetyl-L-lysine + H2O <=> Nicotinamide + Histone-L-lysine + O-Acetyl-ADP-ribose + H+ (R10633, EC 2.3.1.286). Catalysed by NAD-dependent protein deacetylase/lipoamidase: LHA26_04125.
NAD+ => Nicotinamide. NAD+ + Protein N6-acetyl-L-lysine + H2O <=> Nicotinamide + Protein lysine + O-Acetyl-ADP-ribose + H+ (R10634, EC 2.3.1.286). Catalysed by NAD-dependent protein deacetylase/lipoamidase: LHA26_04125.
Nicotinamide D-ribonucleotide => Nicotinate D-ribonucleotide. Nicotinamide D-ribonucleotide + H2O <=> Nicotinate D-ribonucleotide + Ammonia (R02322, EC 3.5.1.42). Catalysed by nicotinamide-nucleotide amidase: LHA26_00450.

[Modules complete in this genome]
NAD biosynthesis, aspartate => quinolinate => NAD (M00115)
